# Other glycan degradation - Lachnoclostridium sp. YL32
KEGG pathway lacy00511
Organism: Lachnoclostridium sp. YL32 (Prokaryotes > Bacteria > Clostridia > Lachnoclostridium)
Derived from the reference map by orthology, which does not show that the pathway is active here.
Class: Metabolism > Glycan biosynthesis and metabolism

Genes
A4V08_02125: beta-galactosidase [K01190; EC 3.2.1.23]
A4V08_02510: beta-galactosidase [K01190; EC 3.2.1.23]
A4V08_03830: beta-galactosidase [K01190; EC 3.2.1.23]
A4V08_16565: beta-galactosidase [K01190; EC 3.2.1.23]
A4V08_18290: glycoside hydrolase family 2 [K01190; EC 3.2.1.23]
A4V08_20390: glycoside hydrolase family 2 [K01190; EC 3.2.1.23]
A4V08_28625: beta-galactosidase [K01190; EC 3.2.1.23]
A4V08_29015: beta-galactosidase [K01190; EC 3.2.1.23]
A4V08_02500: alpha-mannosidase [K01191; EC 3.2.1.24]
A4V08_36385: hypothetical protein [K01191; EC 3.2.1.24]
